Starch and sucrose metabolism - Acidaminococcus timonensis
KEGG pathway atio00500
Organism: Acidaminococcus timonensis (Prokaryotes > Bacteria > other Bacillota > Acidaminococcus)
Genes are placed on KEGG's reference pathway by orthology. The organism may not use every step.
Only part of this genome's gene assignments is listed here.
Class: Metabolism > Carbohydrate metabolism

Reactions
D-Glucose 1-phosphate => UDP-glucose. UTP + D-Glucose 1-phosphate <=> Diphosphate + UDP-glucose (R00289, EC 2.7.7.9). Catalysed by UTP--glucose-1-phosphate uridylyltransferase: galU (ACFWTX_02620).
